Organism: Lotus japonicus
Source: MapMan bin assignment (MapMan store resource 543)

Genes assigned to this bin (4):
lotjagi3g1v0139100, lotjagi3g1v0370300, lotjagi3g1v0370000, lotjagi1g1v0321400

MapMan bin: Protein biosynthesis > translation elongation > eEF2 mRNA-translocation factor activity > mRNA-translocation factor (eEF2)
Identifier: 17.4.2.1
Parent bin: Protein biosynthesis > translation elongation > eEF2 mRNA-translocation factor activity
